MapMan bin: Protein biosynthesis > ribosome biogenesis > large ribosomal subunit (LSU) > LSU processome > pre-60S ribosomal subunit nuclear assembly > assembly factor (NOP16)
Species: Populus trichocarpa
Database: MapMan bin assignment (PLAZA 5.0)
Identifier: 17.1.2.2.1.6
Parent bin: Protein biosynthesis > ribosome biogenesis > large ribosomal subunit (LSU) > LSU processome > pre-60S ribosomal subunit nuclear assembly

Genes assigned to this bin (1):
- LOC7491307 (nucleolar protein 16)
